TRNA-queuosine biosynthesis in Dictyobacter arantiisoli

Class: tRNA modification. Proteins placed by automatic annotation (unreviewed entries).

Member: preQ1 synthase (EC 1.7.1.13). Genes: queF (KDI_05140, A0A5A5T673)
  7-aminomethyl-7-carbaguanine + 2 NADP(+) = 7-cyano-7-carbaguanine + 2 NADPH + 3 H(+) [RHEA:13409]
Member: tRNA-guanosine(34) preQ1 transglycosylase (EC 2.4.2.29). Genes: tgt (KDI_10470, A0A5A5T8W8)
  7-aminomethyl-7-carbaguanine + guanosine(34) in tRNA = 7-aminomethyl-7-carbaguanosine(34) in tRNA + guanine [RHEA:24104]
Member: S-adenosylmethionine:tRNA ribosyltransferase-isomerase (EC 2.4.99.17). Genes: queA (KDI_03350, A0A5A5T5R0)
  7-aminomethyl-7-carbaguanosine(34) in tRNA + S-adenosyl-L-methionine = epoxyqueuosine(34) in tRNA + adenine + L-methionine + 2 H(+) [RHEA:32155]
